Lipoic acid metabolism - Erythrobacter litoralis DSM 8509
KEGG pathway elq00785
Organism: Erythrobacter litoralis DSM 8509 (Prokaryotes > Bacteria > Alphaproteobacteria > Erythrobacter)
Derived from the reference map by orthology, which does not show that the pathway is active here.
Class: Metabolism > Metabolism of cofactors and vitamins

[Pyruvate oxidation, pyruvate => acetyl-CoA (module M00307, complete in this genome)]
(1) Pyruvate + Thiamin diphosphate => 2-(alpha-Hydroxyethyl)thiamine diphosphate. Pyruvate + Thiamin diphosphate <=> 2-(alpha-Hydroxyethyl)thiamine diphosphate + CO2 (R00014, EC 1.2.4.1). Catalysed by pyruvate dehydrogenase E1 component subunit alpha: Ga0102493_112479; pyruvate dehydrogenase E1 component subunit beta: Ga0102493_112480; pyruvate dehydrogenase E1 component: Ga0102493_112474.
(2) 2-(alpha-Hydroxyethyl)thiamine diphosphate + Enzyme N6-(lipoyl)lysine <=> [Dihydrolipoyllysine-residue acetyltransferase] S-acetyldihydrolipoyllysine + Thiamin diphosphate (R03270, EC 1.2.4.1). Catalysed by pyruvate dehydrogenase E1 component subunit alpha: Ga0102493_112479; pyruvate dehydrogenase E1 component subunit beta: Ga0102493_112480; pyruvate dehydrogenase E1 component: Ga0102493_112474.
(3) [Dihydrolipoyllysine-residue acetyltransferase] S-acetyldihydrolipoyllysine => Acetyl-CoA + Enzyme N6-(dihydrolipoyl)lysine. Acetyl-CoA + Enzyme N6-(dihydrolipoyl)lysine <=> CoA + [Dihydrolipoyllysine-residue acetyltransferase] S-acetyldihydrolipoyllysine (R02569, EC 2.3.1.12). Catalysed by pyruvate dehydrogenase E2 component (dihydrolipoyllysine-residue acetyltransferase): Ga0102493_111515, Ga0102493_112516.
* Alternative to steps 1-3: Pyruvate => Acetyl-CoA. Pyruvate + CoA + NAD+ <=> Acetyl-CoA + CO2 + NADH + H+ (R00209, EC 1.2.1.104). Catalysed by pyruvate dehydrogenase E1 component subunit alpha: Ga0102493_112479; pyruvate dehydrogenase E1 component subunit beta: Ga0102493_112480; pyruvate dehydrogenase E1 component: Ga0102493_112474; dihydrolipoyl dehydrogenase: Ga0102493_112181, Ga0102493_112514; pyruvate dehydrogenase E2 component (dihydrolipoyllysine-residue acetyltransferase): Ga0102493_111515, Ga0102493_112516.
(4) Enzyme N6-(dihydrolipoyl)lysine <=> Enzyme N6-(lipoyl)lysine. Enzyme N6-(dihydrolipoyl)lysine + NAD+ <=> Enzyme N6-(lipoyl)lysine + NADH + H+ (R07618, EC 1.8.1.4). Catalysed by dihydrolipoyl dehydrogenase: Ga0102493_112181, Ga0102493_112514.

[Lipoic acid biosynthesis, plants and bacteria, octanoyl-ACP => dihydrolipoyl-E2/H (module M00881, complete in this genome)]
(1) Octanoyl-[acp] => [Lipoyl-carrier protein E2]-N6-octanoyl-L-lysine. Octanoyl-[acp] + Lipoyl-carrier protein E2 <=> [Lipoyl-carrier protein E2]-N6-octanoyl-L-lysine + Acyl-carrier protein (R12427, EC 2.3.1.181). Catalysed by lipoyl(octanoyl) transferase: Ga0102493_11399.
(2) [Lipoyl-carrier protein E2]-N6-octanoyl-L-lysine => Enzyme N6-(dihydrolipoyl)lysine. [Lipoyl-carrier protein E2]-N6-octanoyl-L-lysine + [Fe-S] cluster scaffold protein carrying a [4Fe-4S]2+ cluster + 2 S-Adenosyl-L-methionine + 2 Reduced [2Fe-2S] ferredoxin + 8 H+ <=> Enzyme N6-(dihydrolipoyl)lysine + [Fe-S] cluster scaffold protein + 2 Hydrogen sulfide + 4 Fe2+ + 2 L-Methionine + 2 5'-Deoxyadenosine + 2 Oxidized [2Fe-2S] ferredoxin (R12423, EC 2.8.1.8). Catalysed by lipoyl synthase: Ga0102493_112492.
(3) From the substrate of step 1: Octanoyl-[acp] => [Glycine cleavage system H]-N6-octanoyl-L-lysine. Octanoyl-[acp] + Glycine cleavage system H <=> [Glycine cleavage system H]-N6-octanoyl-L-lysine + Acyl-carrier protein (R12428, EC 2.3.1.181). Catalysed by lipoyl(octanoyl) transferase: Ga0102493_11399.
(4) [Glycine cleavage system H]-N6-octanoyl-L-lysine => Dihydrolipoylprotein. [Glycine cleavage system H]-N6-octanoyl-L-lysine + [Fe-S] cluster scaffold protein carrying a [4Fe-4S]2+ cluster + 2 S-Adenosyl-L-methionine + 2 Reduced [2Fe-2S] ferredoxin + 8 H+ <=> Dihydrolipoylprotein + [Fe-S] cluster scaffold protein + 2 Hydrogen sulfide + 4 Fe2+ + 2 L-Methionine + 2 5'-Deoxyadenosine + 2 Oxidized [2Fe-2S] ferredoxin (R12424, EC 2.8.1.8). Catalysed by lipoyl synthase: Ga0102493_112492.

[Glycine cleavage system (module M00621, complete in this genome)]
(1) Glycine + Lipoylprotein <=> [Protein]-S8-aminomethyldihydrolipoyllysine + CO2 (R03425, EC 1.4.4.2). Catalysed by glycine cleavage system P protein (glycine dehydrogenase) subunit 1: Ga0102493_111615; glycine cleavage system P protein (glycine dehydrogenase) subunit 2: Ga0102493_111616.
(2) [Protein]-S8-aminomethyldihydrolipoyllysine + Tetrahydrofolate <=> Dihydrolipoylprotein + 5,10-Methylenetetrahydrofolate + Ammonia (R04125, EC 2.1.2.10). Catalysed by glycine cleavage system T protein (aminomethyltransferase): Ga0102493_111613.
(3) Dihydrolipoylprotein <=> Lipoylprotein. Dihydrolipoylprotein + NAD+ <=> Lipoylprotein + NADH + H+ (R03815, EC 1.8.1.4). Catalysed by dihydrolipoyl dehydrogenase: Ga0102493_112181, Ga0102493_112514.
(4) From the substrate of step 2: Glycine + Tetrahydrofolate => Ammonia + 5,10-Methylenetetrahydrofolate. Glycine + Tetrahydrofolate + NAD+ <=> 5,10-Methylenetetrahydrofolate + Ammonia + CO2 + NADH + H+ (R01221, EC 1.4.1.27). Catalysed by glycine cleavage system P protein (glycine dehydrogenase) subunit 1: Ga0102493_111615; glycine cleavage system P protein (glycine dehydrogenase) subunit 2: Ga0102493_111616; dihydrolipoyl dehydrogenase: Ga0102493_112181, Ga0102493_112514; glycine cleavage system T protein (aminomethyltransferase): Ga0102493_111613; glycine cleavage system H protein: Ga0102493_111614.

[Further reactions]
* Links Enzyme N6-(dihydrolipoyl)lysine + 2-Methylpropanoyl-CoA and [Dihydrolipoyllysine-residue (2-methylpropanoyl)transferase] S-(2-methylpropanoyl)dihydrolipoyllysine. 2-Methylpropanoyl-CoA + Enzyme N6-(dihydrolipoyl)lysine <=> CoA + [Dihydrolipoyllysine-residue (2-methylpropanoyl)transferase] S-(2-methylpropanoyl)dihydrolipoyllysine (R02662, EC 2.3.1.168). Catalysed by 2-oxoisovalerate dehydrogenase E2 component (dihydrolipoyl transacylase): Ga0102493_112715.
* Links Enzyme N6-(dihydrolipoyl)lysine + (S)-2-Methylbutanoyl-CoA and [Dihydrolipoyllysine-residue (2-methylpropanoyl)transferase] S-(2-methylbutanoyl)dihydrolipoyllysine. (S)-2-Methylbutanoyl-CoA + Enzyme N6-(dihydrolipoyl)lysine <=> CoA + [Dihydrolipoyllysine-residue (2-methylpropanoyl)transferase] S-(2-methylbutanoyl)dihydrolipoyllysine (R03174, EC 2.3.1.168). Catalysed by 2-oxoisovalerate dehydrogenase E2 component (dihydrolipoyl transacylase): Ga0102493_112715.
* Links Enzyme N6-(dihydrolipoyl)lysine + 3-Methylbutanoyl-CoA and [Dihydrolipoyllysine-residue (2-methylpropanoyl)transferase] S-(3-methylbutanoyl)dihydrolipoyllysine. 3-Methylbutanoyl-CoA + Enzyme N6-(dihydrolipoyl)lysine <=> CoA + [Dihydrolipoyllysine-residue (2-methylpropanoyl)transferase] S-(3-methylbutanoyl)dihydrolipoyllysine (R04097, EC 2.3.1.168). Catalysed by 2-oxoisovalerate dehydrogenase E2 component (dihydrolipoyl transacylase): Ga0102493_112715.
* 2-Oxoglutarate + Thiamin diphosphate => 3-Carboxy-1-hydroxypropyl-ThPP. 2-Oxoglutarate + Thiamin diphosphate <=> 3-Carboxy-1-hydroxypropyl-ThPP + CO2 (R00621, EC 1.2.4.2). Catalysed by 2-oxoglutarate dehydrogenase E1 component: Ga0102493_112184.
* 3-Carboxy-1-hydroxypropyl-ThPP + Enzyme N6-(lipoyl)lysine <=> [Dihydrolipoyllysine-residue succinyltransferase] S-succinyldihydrolipoyllysine + Thiamin diphosphate (R03316, EC 1.2.4.2). Catalysed by 2-oxoglutarate dehydrogenase E1 component: Ga0102493_112184.
* Links Thiamin diphosphate + 3-Methyl-2-oxobutanoic acid and 2-Methyl-1-hydroxypropyl-ThPP. 3-Methyl-2-oxobutanoic acid + Thiamin diphosphate <=> 2-Methyl-1-hydroxypropyl-ThPP + CO2 (R07599, EC 1.2.4.4). Catalysed by 2-oxoisovalerate dehydrogenase E1 component subunit alpha: Ga0102493_112717; 2-oxoisovalerate dehydrogenase E1 component subunit beta: Ga0102493_112716.
* Links 2-Methyl-1-hydroxypropyl-ThPP + Enzyme N6-(lipoyl)lysine and Thiamin diphosphate + [Dihydrolipoyllysine-residue (2-methylpropanoyl)transferase] S-(2-methylpropanoyl)dihydrolipoyllysine. 2-Methyl-1-hydroxypropyl-ThPP + Enzyme N6-(lipoyl)lysine <=> [Dihydrolipoyllysine-residue (2-methylpropanoyl)transferase] S-(2-methylpropanoyl)dihydrolipoyllysine + Thiamin diphosphate (R07600, EC 1.2.4.4). Catalysed by 2-oxoisovalerate dehydrogenase E1 component subunit alpha: Ga0102493_112717; 2-oxoisovalerate dehydrogenase E1 component subunit beta: Ga0102493_112716.
* Links Thiamin diphosphate + 4-Methyl-2-oxopentanoate and 3-Methyl-1-hydroxybutyl-ThPP. 4-Methyl-2-oxopentanoate + Thiamin diphosphate <=> 3-Methyl-1-hydroxybutyl-ThPP + CO2 (R07601, EC 1.2.4.4). Catalysed by 2-oxoisovalerate dehydrogenase E1 component subunit alpha: Ga0102493_112717; 2-oxoisovalerate dehydrogenase E1 component subunit beta: Ga0102493_112716.
* Links 3-Methyl-1-hydroxybutyl-ThPP + Enzyme N6-(lipoyl)lysine and Thiamin diphosphate + [Dihydrolipoyllysine-residue (2-methylpropanoyl)transferase] S-(3-methylbutanoyl)dihydrolipoyllysine. 3-Methyl-1-hydroxybutyl-ThPP + Enzyme N6-(lipoyl)lysine <=> [Dihydrolipoyllysine-residue (2-methylpropanoyl)transferase] S-(3-methylbutanoyl)dihydrolipoyllysine + Thiamin diphosphate (R07602, EC 1.2.4.4). Catalysed by 2-oxoisovalerate dehydrogenase E1 component subunit alpha: Ga0102493_112717; 2-oxoisovalerate dehydrogenase E1 component subunit beta: Ga0102493_112716.
* Links Thiamin diphosphate + (S)-3-Methyl-2-oxopentanoic acid and 2-Methyl-1-hydroxybutyl-ThPP. (S)-3-Methyl-2-oxopentanoic acid + Thiamin diphosphate <=> 2-Methyl-1-hydroxybutyl-ThPP + CO2 (R07603, EC 1.2.4.4). Catalysed by 2-oxoisovalerate dehydrogenase E1 component subunit alpha: Ga0102493_112717; 2-oxoisovalerate dehydrogenase E1 component subunit beta: Ga0102493_112716.
* Links 2-Methyl-1-hydroxybutyl-ThPP + Enzyme N6-(lipoyl)lysine and Thiamin diphosphate + [Dihydrolipoyllysine-residue (2-methylpropanoyl)transferase] S-(2-methylbutanoyl)dihydrolipoyllysine. 2-Methyl-1-hydroxybutyl-ThPP + Enzyme N6-(lipoyl)lysine <=> [Dihydrolipoyllysine-residue (2-methylpropanoyl)transferase] S-(2-methylbutanoyl)dihydrolipoyllysine + Thiamin diphosphate (R07604, EC 1.2.4.4). Catalysed by 2-oxoisovalerate dehydrogenase E1 component subunit alpha: Ga0102493_112717; 2-oxoisovalerate dehydrogenase E1 component subunit beta: Ga0102493_112716.
* [Dihydrolipoyllysine-residue succinyltransferase] S-glutaryldihydrolipoyllysine => Enzyme N6-(dihydrolipoyl)lysine + Glutaryl-CoA. Glutaryl-CoA + Enzyme N6-(dihydrolipoyl)lysine <=> CoA + [Dihydrolipoyllysine-residue succinyltransferase] S-glutaryldihydrolipoyllysine (R02571, EC 2.3.1.61). Catalysed by 2-oxoglutarate dehydrogenase E2 component (dihydrolipoamide succinyltransferase): Ga0102493_112183.
* [Dihydrolipoyllysine-residue succinyltransferase] S-succinyldihydrolipoyllysine => Succinyl-CoA + Enzyme N6-(dihydrolipoyl)lysine. Succinyl-CoA + Enzyme N6-(dihydrolipoyl)lysine <=> CoA + [Dihydrolipoyllysine-residue succinyltransferase] S-succinyldihydrolipoyllysine (R02570, EC 2.3.1.61). Catalysed by 2-oxoglutarate dehydrogenase E2 component (dihydrolipoamide succinyltransferase): Ga0102493_112183.

[Modules complete in this genome]
* Glycine cleavage system (M00621)
* Pyruvate oxidation, pyruvate => acetyl-CoA (M00307)
* Lipoic acid biosynthesis, plants and bacteria, octanoyl-ACP => dihydrolipoyl-E2/H (M00881)
